UDP-alpha-D-glucose biosynthesis I in Candidatus Gallimonas gallistercoris
Subsystem of SRR22360824_bin.21 (ParkinsonLab/Chicken_microbiome), a genome-scale metabolic model of Candidatus Gallimonas gallistercoris. It holds 5 reactions and 5 genes.

- Glucose-1-phosphate ⇌ D-glucose-6-phosphate in the cytosol. alpha-D-Glucose 1-phosphate 1,6-phosphomutase (EC 5.4.2.2, 2.7.5.1), encoded by k141_71903_1805_2695.
- Ribose 1-phosphate ⇌ ribose-5-phosphate in the cytosol. D-Ribose 1,5-phosphomutase (EC 5.4.2.2, 2.7.5.1), encoded by k141_157253_510_2474.
- alpha-D-Hexose 1-phosphate ⇌ alpha-D-Hexose 6-phosphate in the cytosol. alpha-D-Hexose 1-phosphate 1,6-phosphomutase (EC 5.4.2.2, 2.7.5.1), encoded by k141_163402_2926_4263.
- Glucose-1-phosphate ⇌ beta-D-Glucose 6-phosphate in the cytosol. alpha-D-glucose 1,6-phosphomutase (EC 5.4.2.2, 2.7.5.1), encoded by k141_40304_6482_5022.
- Ribose 1-phosphate ⇌ alpha-D-Ribose 5-phosphate in the cytosol. D-Ribose 1,5-phosphomutase (EC 5.4.2.2, 2.7.5.1), encoded by k141_64666_3898_2972.